XMP biosynthesis via de novo pathway in Marinomonas spartinae

Class: Purine metabolism. Proteins placed by automatic annotation (unreviewed entries).

Sub-pathway: XMP from IMP
Step 1 of 1: IMP dehydrogenase (EC 1.1.1.205). Genes: guaB_3 (MSP8886_04222, A0A1A8TSH0)
  IMP + NAD(+) + H2O = XMP + NADH + H(+) [RHEA:11708]
